DTTP biosynthesis in Capnocytophaga ochracea DSM 7271

Class: Pyrimidine metabolism. Proteins placed by automatic annotation (unreviewed entries).

Member: thymidylate synthase (EC 2.1.1.45). Genes: thyA (Coch_1242, C7M589)
  dUMP + (6R)-5,10-methylene-5,6,7,8-tetrahydrofolate = 7,8-dihydrofolate + dTMP [RHEA:12104]
